Organism: Paludibacter propionicigenes WB4, genome GCF_000183135.1 (Bacteroidota); 19 of 24 orthologous groups of one pathway present.

- CysG, Uroporphyrinogen-III C-methyltransferase (COG0007; EC 2.1.1.107): PALPR_RS12865 (WP_013446077.1, 255 aa)
  uroporphyrinogen III + 2 S-adenosyl-L-methionine = precorrin-2 + 2 S-adenosyl-L-homocysteine + H(+)
- CobF, Precorrin-2 methylase (COG2243; EC 2.1.1.130): PALPR_RS12830 (WP_013446070.1, 229 aa)
  precorrin-2 + S-adenosyl-L-methionine = precorrin-3A + S-adenosyl-L-homocysteine + H(+)
- CobJ, Precorrin-3B methylase (COG1010; EC 2.1.1.131): PALPR_RS12845 (WP_013446073.1, 244 aa)
  precorrin-3B + S-adenosyl-L-methionine = precorrin-4 + S-adenosyl-L-homocysteine + 3 H(+)
- CobM, Precorrin-4 methylase (COG2875; EC 2.1.1.133;EC 2.1.1.271): PALPR_RS12835 (WP_013446071.1, 257 aa)
  precorrin-4 + S-adenosyl-L-methionine = precorrin-5 + S-adenosyl-L-homocysteine; Co-precorrin-4 + S-adenosyl-L-methionine = Co-precorrin-5A + S-adenosyl-L-homocysteine + H(+)
- CobK, Precorrin-6x reductase (COG2099; EC 1.3.1.54): PALPR_RS12850 (WP_013446074.1, 246 aa)
  precorrin-6B + NADP(+) = precorrin-6A + NADPH + 2 H(+)
- CobL, Precorrin-6B methylase 1 (COG2241; EC 2.1.1.132): PALPR_RS12820 (WP_013446068.1, 219 aa)
  precorrin-6B + 2 S-adenosyl-L-methionine = precorrin-8X + 2 S-adenosyl-L-homocysteine + CO2 + 3 H(+)
- CobL, Precorrin-6B methylase 2 (COG2242; EC 2.1.1.132): PALPR_RS12825 (WP_013446069.1, 197 aa)
  precorrin-6B + 2 S-adenosyl-L-methionine = precorrin-8X + 2 S-adenosyl-L-homocysteine + CO2 + 3 H(+)
- CobH, Precorrin-8X methylmutase CbiC/CobH (COG2082; EC 5.4.99.61): PALPR_RS12810 (WP_013446066.1, 210 aa)
  precorrin-8X + 3 H(+) = hydrogenobyrinate
- CobB, Cobyrinic acid a,c-diamide synthase (COG1797; EC 6.3.5.9;EC6.3.5.11): PALPR_RS12805 (WP_013446065.1, 451 aa)
  hydrogenobyrinate + 2 L-glutamine + 2 ATP + 2 H2O = hydrogenobyrinate a,c-diamide + 2 L-glutamate + 2 ADP + 2 phosphate + 2 H(+); cob(II)yrinate + 2 L-glutamine + 2 ATP + 2 H2O = cob(II)yrinate a,c diamide + 2 L-glutamate + 2 ADP + 2 phosphate + 2 H(+)
- BtuR, ATP:corrinoid adenosyltransferase (COG2109; EC 2.5.1.17): PALPR_RS03895 (WP_272867151.1, 178 aa), PALPR_RS12855 (WP_013446075.1, 175 aa)
  (1) 2 cob(II)alamin + reduced [electron-transfer flavoprotein] + 2 ATP = 2 adenosylcob(III)alamin + 2 triphosphate + oxidized [electron-transfer flavoprotein] + 3 H(+). (2) 2 cob(II)yrinate a,c diamide + reduced [electron-transfer flavoprotein] + 2 ATP = 2 adenosylcob(III)yrinate a,c-diamide + 2 triphosphate + oxidized [electron-transfer flavoprotein] + 3 H(+)
- PduO, Cob(II)alamin adenosyltransferase (COG2096; EC 2.5.1.17): PALPR_RS12495 (WP_013446001.1, 198 aa)
  (1) 2 cob(II)alamin + reduced [electron-transfer flavoprotein] + 2 ATP = 2 adenosylcob(III)alamin + 2 triphosphate + oxidized [electron-transfer flavoprotein] + 3 H(+). (2) 2 cob(II)yrinate a,c diamide + reduced [electron-transfer flavoprotein] + 2 ATP = 2 adenosylcob(III)yrinate a,c-diamide + 2 triphosphate + oxidized [electron-transfer flavoprotein] + 3 H(+)
- CobQ, Cobyric acid synthase (COG1492; EC 6.3.5.10): PALPR_RS03900 (WP_013444313.1, 491 aa)
  adenosylcob(III)yrinate a,c-diamide + 4 L-glutamine + 4 ATP + 4 H2O = adenosylcob(III)yrate + 4 L-glutamate + 4 ADP + 4 phosphate + 4 H(+)
- CbiB, Cobalamin biosynthesis protein CobD/CbiB (COG1270; EC 6.3.1.10): PALPR_RS03910 (WP_013444315.1, 314 aa)
  (1) (R)-1-aminopropan-2-yl phosphate + adenosylcob(III)yrate + ATP = adenosylcob(III)inamide phosphate + ADP + phosphate + H(+). (2) (R)-1-aminopropan-2-ol + adenosylcob(III)yrate + ATP = adenosylcob(III)inamide + ADP + phosphate + H(+)
- CobU, Adenosyl cobinamide kinase/adenosyl cobinamide phosphate guanylyltransferase (COG2087; EC 2.7.7.62;EC 2.7.1.156): PALPR_RS03920 (WP_013444317.1, 171 aa)
  adenosylcob(III)inamide phosphate + GTP + H(+) = adenosylcob(III)inamide-GDP + diphosphate; (1) adenosylcob(III)inamide + GTP = adenosylcob(III)inamide phosphate + GDP + H(+). (2) adenosylcob(III)inamide + ATP = adenosylcob(III)inamide phosphate + ADP + H(+)
- CobS, Cobalamin synthase CobS (adenosylcobinamide-GDP ribazoletransferase) (COG0368; EC 2.7.8.26): PALPR_RS03930 (WP_013444319.1, 256 aa)
  (1) alpha-ribazole + adenosylcob(III)inamide-GDP = adenosylcob(III)alamin + GMP + H(+). (2) alpha-ribazole 5'-phosphate + adenosylcob(III)inamide-GDP = adenosylcob(III)alamin 5'-phosphate + GMP + H(+)
- SirB, Sirohydrochlorin ferrochelatase (COG2138; EC 4.99.1.3): PALPR_RS12780 (WP_013446060.1, 125 aa)
  (1) Co-sirohydrochlorin + 2 H(+) = sirohydrochlorin + Co(2+). (2) Co-precorrin-2 + 3 H(+) = precorrin-2 + Co(2+)
- CbiG, Cobalt-precorrin 5A hydrolase (COG2073; EC 3.7.1.12): PALPR_RS12840 (WP_013446072.1, 335 aa)
  Co-precorrin-5A + H2O = Co-precorrin-5B + acetaldehyde + H(+)
- CbiD, Cobalt-precorrin-5B methyltransferase (COG1903; EC 2.1.1.195): PALPR_RS12815 (WP_013446067.1, 374 aa)
  Co-precorrin-5B + S-adenosyl-L-methionine = Co-precorrin-6A + S-adenosyl-L-homocysteine
- CobT, NaMN:DMB phosphoribosyltransferase (COG2038; EC 2.4.2.21): PALPR_RS03925 (WP_013444318.1, 347 aa)
  5,6-dimethylbenzimidazole + nicotinate beta-D-ribonucleotide = alpha-ribazole 5'-phosphate + nicotinate + H(+)
Not found in this genome: CobN (COG1429), CobT2 (COG4547), CobY (COG2266), CbiK (COG4822), CbiZ (COG1865)

Pathway or system: Cobalamine/B12 biosynthesis.
